# Glycolysis / Gluconeogenesis - Euwallacea similis
KEGG pathway esim00010
Organism: Euwallacea similis (Eukaryotes > Animals > Insects > Coleoptera)
Genes are placed on KEGG's reference pathway by orthology. The organism may not use every step.
Class: Metabolism > Carbohydrate metabolism

Glycolysis is the process of converting glucose into pyruvate and generating small amounts of ATP (energy) and NADH (reducing power). It is a central pathway that produces important precursor metabolites: six-carbon compounds of glucose-6P and fructose-6P and three-carbon compounds of glycerone-P, glyceraldehyde-3P, glycerate-3P, phosphoenolpyruvate, and pyruvate. Acetyl-CoA, another important precursor metabolite, is produced by oxidative decarboxylation of pyruvate. When the enzyme genes of this pathway are examined in completely sequenced genomes, the reaction steps of three-carbon compounds from glycerone-P to pyruvate form a conserved core module, which is found in almost all organisms and which sometimes contains operon structures in bacterial genomes. Gluconeogenesis is a synthesis pathway of glucose from noncarbohydrate precursors. It is essentially a reversal of glycolysis with minor variations of alternative paths.

## Glycolysis (Embden-Meyerhof pathway), glucose => pyruvate (module M00001, complete in this genome)
(1) alpha-D-Glucose => alpha-D-Glucose 6-phosphate. ATP + alpha-D-Glucose <=> ADP + alpha-D-Glucose 6-phosphate (R01786, EC 2.7.1.1). Catalysed by hexokinase: 136412216.
(2) alpha-D-Glucose 6-phosphate <=> D-Fructose 6-phosphate (R13199, EC 5.3.1.9). Catalysed by glucose-6-phosphate isomerase: Pgi (136410698).
(3) D-Fructose 6-phosphate => D-Fructose 1,6-bisphosphate. ATP + D-Fructose 6-phosphate <=> ADP + D-Fructose 1,6-bisphosphate (R00756, EC 2.7.1.11). Catalysed by 6-phosphofructokinase 1: Pfk (136414326).
(4) D-Fructose 1,6-bisphosphate <=> Glycerone phosphate + D-Glyceraldehyde 3-phosphate (R01068, EC 4.1.2.13). Catalysed by fructose-bisphosphate aldolase, class I: Ald1 (136415036).
(5) Glycerone phosphate <=> D-Glyceraldehyde 3-phosphate. D-Glyceraldehyde 3-phosphate <=> Glycerone phosphate (R01015, EC 5.3.1.1). Catalysed by triosephosphate isomerase (TIM): Tpi (136408643).
(6) D-Glyceraldehyde 3-phosphate <=> 3-Phospho-D-glyceroyl phosphate. D-Glyceraldehyde 3-phosphate + Orthophosphate + NAD+ <=> 3-Phospho-D-glyceroyl phosphate + NADH + H+ (R01061, EC 1.2.1.12). Catalysed by glyceraldehyde 3-phosphate dehydrogenase (phosphorylating): 136412547, 136414128.
(7) 3-Phospho-D-glyceroyl phosphate <=> 3-Phospho-D-glycerate. ATP + 3-Phospho-D-glycerate <=> ADP + 3-Phospho-D-glyceroyl phosphate (R01512, EC 2.7.2.3). Catalysed by phosphoglycerate kinase: Pgk (136416417).
(8) 3-Phospho-D-glycerate <=> 2-Phospho-D-glycerate. 2-Phospho-D-glycerate <=> 3-Phospho-D-glycerate (R01518, EC 5.4.2.11). Catalysed by 2,3-bisphosphoglycerate-dependent phosphoglycerate mutase: 136409678.
(9) 2-Phospho-D-glycerate <=> Phosphoenolpyruvate. 2-Phospho-D-glycerate <=> Phosphoenolpyruvate + H2O (R00658, EC 4.2.1.11). Catalysed by enolase 1/2/3: 136412674, Eno (136413042).
(10) Phosphoenolpyruvate => Pyruvate. ATP + Pyruvate <=> ADP + Phosphoenolpyruvate (R00200, EC 2.7.1.40). Catalysed by pyruvate kinase: 136409260.

## Gluconeogenesis, oxaloacetate => fructose-6P (module M00003, complete in this genome)
(1) Oxaloacetate => Phosphoenolpyruvate. GTP + Oxaloacetate <=> GDP + Phosphoenolpyruvate + CO2 (R00431, EC 4.1.1.32). Catalysed by phosphoenolpyruvate carboxykinase (GTP): 136411206. Alternatively: ITP + Oxaloacetate <=> IDP + Phosphoenolpyruvate + CO2 (R00726, EC 4.1.1.32). Catalysed by phosphoenolpyruvate carboxykinase (GTP): 136411206.
(2) Phosphoenolpyruvate <=> 2-Phospho-D-glycerate. Reaction R00658 (136412674, Eno), as in step 9 of module M00001.
(3) 2-Phospho-D-glycerate <=> 3-Phospho-D-glycerate. Reaction R01518 (136409678), as in step 8 of module M00001.
(4) 3-Phospho-D-glycerate <=> 3-Phospho-D-glyceroyl phosphate. Reaction R01512 (Pgk), as in step 7 of module M00001.
(5) 3-Phospho-D-glyceroyl phosphate <=> D-Glyceraldehyde 3-phosphate. Reaction R01061 (136412547, 136414128), as in step 6 of module M00001.
(6) D-Glyceraldehyde 3-phosphate <=> Glycerone phosphate. Reaction R01015 (Tpi), as in step 5 of module M00001.
(7) Glycerone phosphate + D-Glyceraldehyde 3-phosphate <=> D-Fructose 1,6-bisphosphate. Reaction R01068 (Ald1), as in step 4 of module M00001.
(8) D-Fructose 1,6-bisphosphate => D-Fructose 6-phosphate. D-Fructose 1,6-bisphosphate + H2O <=> D-Fructose 6-phosphate + Orthophosphate (R00762, EC 3.1.3.11). Catalysed by fructose-1,6-bisphosphatase I: fbp (136415840).

## Pyruvate oxidation, pyruvate => acetyl-CoA (module M00307, complete in this genome)
(1) Pyruvate + Thiamin diphosphate => 2-(alpha-Hydroxyethyl)thiamine diphosphate. Pyruvate + Thiamin diphosphate <=> 2-(alpha-Hydroxyethyl)thiamine diphosphate + CO2 (R00014, EC 1.2.4.1). Catalysed by pyruvate dehydrogenase E1 component subunit alpha: 136412744, 136414339; pyruvate dehydrogenase E1 component subunit beta: Pdhb (136410265), 136412653.
(2) 2-(alpha-Hydroxyethyl)thiamine diphosphate + Enzyme N6-(lipoyl)lysine <=> [Dihydrolipoyllysine-residue acetyltransferase] S-acetyldihydrolipoyllysine + Thiamin diphosphate (R03270, EC 1.2.4.1). Catalysed by pyruvate dehydrogenase E1 component subunit alpha: 136412744, 136414339; pyruvate dehydrogenase E1 component subunit beta: Pdhb, 136412653.
(3) [Dihydrolipoyllysine-residue acetyltransferase] S-acetyldihydrolipoyllysine <=> Acetyl-CoA + Enzyme N6-(dihydrolipoyl)lysine. Acetyl-CoA + Enzyme N6-(dihydrolipoyl)lysine <=> CoA + [Dihydrolipoyllysine-residue acetyltransferase] S-acetyldihydrolipoyllysine (R02569, EC 2.3.1.12). Catalysed by pyruvate dehydrogenase E2 component (dihydrolipoyllysine-residue acetyltransferase): muc (136410261), 136412451.
- Alternative to steps 1-3: Pyruvate => Acetyl-CoA. Pyruvate + CoA + NAD+ <=> Acetyl-CoA + CO2 + NADH + H+ (R00209, EC 1.2.1.104). Catalysed by pyruvate dehydrogenase E1 component subunit alpha: 136412744, 136414339; pyruvate dehydrogenase E1 component subunit beta: Pdhb, 136412653; dihydrolipoyl dehydrogenase: 136412519, 136420079; pyruvate dehydrogenase E2 component (dihydrolipoyllysine-residue acetyltransferase): muc, 136412451.
(4) Enzyme N6-(dihydrolipoyl)lysine <=> Enzyme N6-(lipoyl)lysine. Enzyme N6-(dihydrolipoyl)lysine + NAD+ <=> Enzyme N6-(lipoyl)lysine + NADH + H+ (R07618, EC 1.8.1.4). Catalysed by dihydrolipoyl dehydrogenase: 136412519, 136420079.

## Further reactions
- alpha-D-Glucose <=> beta-D-Glucose (R01602, EC 5.1.3.3). Catalysed by aldose 1-epimerase: 136416661, 136416740.
- beta-D-Glucose => beta-D-Glucose 6-phosphate. ATP + beta-D-Glucose <=> ADP + beta-D-Glucose 6-phosphate (R01600, EC 2.7.1.1). Catalysed by hexokinase: 136412216.
- alpha-D-Glucose 6-phosphate <=> beta-D-Glucose 6-phosphate (R02739, EC 5.1.3.15, 5.3.1.9). Catalysed by glucose-6-phosphate 1-epimerase: 136410232; glucose-6-phosphate isomerase: Pgi.
- alpha-D-Glucose 6-phosphate <=> beta-D-Fructose 6-phosphate (R02740, EC 5.3.1.9). Catalysed by glucose-6-phosphate isomerase: Pgi.
- 2,3-Bisphospho-D-glycerate => 2-Phospho-D-glycerate. 2,3-Bisphospho-D-glycerate + H2O <=> 2-Phospho-D-glycerate + Orthophosphate (R09532, EC 3.1.3.80). Catalysed by multiple inositol-polyphosphate phosphatase / 2,3-bisphosphoglycerate 3-phosphatase: Mipp1 (136411508), Mipp2 (136419272).
- Pyruvate <=> Phosphoenolpyruvate. ATP + Pyruvate + Orthophosphate <=> AMP + Phosphoenolpyruvate + Diphosphate (R00206, EC 2.7.9.1). Catalysed by pyruvate, orthophosphate dikinase: 136412495.
- Acetate => Acetyl-CoA. ATP + Acetate + CoA <=> AMP + Diphosphate + Acetyl-CoA (R00235, EC 6.2.1.1). Catalysed by acetyl-CoA synthetase: AcCoAS (136411278).
- Acetaldehyde <=> Acetate. Acetaldehyde + NAD+ + H2O <=> Acetate + NADH + H+ (R00710, EC 1.2.1.3). Catalysed by aldehyde dehydrogenase (NAD+): 136408824, 136412889, Aldh (136412909), 136414101, 136418304; aldehyde dehydrogenase family 7 member A1: Aldh7A1 (136413974).
- Acetaldehyde <=> Acetate. Acetaldehyde + NADP+ + H2O <=> Acetate + NADPH + H+ (R00711, EC 1.2.1.5). Catalysed by aldehyde dehydrogenase (NAD(P)+): 136411280.
- (S)-Lactate <=> Pyruvate. (S)-Lactate + NAD+ <=> Pyruvate + NADH + H+ (R00703, EC 1.1.1.27). Catalysed by L-lactate dehydrogenase: Ldh (136411985).
- Ethanol <=> Acetaldehyde. Ethanol + NADP+ <=> Acetaldehyde + NADPH + H+ (R00746, EC 1.1.1.2). Catalysed by alcohol dehydrogenase (NADP+): 136410993, 136416260, 136416299.
- Ethanol <=> Acetaldehyde. Ethanol + NAD+ <=> Acetaldehyde + NADH + H+ (R00754, EC 1.1.1.1). Catalysed by S-(hydroxymethyl)glutathione dehydrogenase / alcohol dehydrogenase: Fdh (136408881).
- D-Glucose 1-phosphate <=> alpha-D-Glucose 6-phosphate (R00959, EC 5.4.2.2). Catalysed by phosphoglucomutase: Pgm1 (136412586); phosphoglucomutase / phosphopentomutase: 136409820, Pgm2a (136409961).

## Modules complete in this genome
- Glycolysis, core module involving three-carbon compounds (M00002)
- Gluconeogenesis, oxaloacetate => fructose-6P (M00003)
- Glycolysis (Embden-Meyerhof pathway), glucose => pyruvate (M00001)
- Pyruvate oxidation, pyruvate => acetyl-CoA (M00307)
